16bestgem Undaria pinnatifida: glycolysis IV (plant cytosol)
Organism: Undaria pinnatifida
9 reactions and 61 genes.

- β-D-fructofuranose 6-phosphate + diphosphate ⇌ H+ + phosphate + β-D-fructofuranose 1,6-bisphosphate in the cytosol. 6-phosphofructokinase (pyrophosphate), encoded by (UNPIN0003CG0060) or (UNPIN0379CG0050 and UNPIN0733CG0070).
- β-D-fructofuranose 1,6-bisphosphate ⇌ D-glyceraldehyde 3-phosphate + glycerone phosphate in the cytosol. 1,6-Diphosphofructose aldolase, encoded by (UNPIN1258CG0050 and UNPIN1492CG0040 and UNPIN1159CG0030) or (UNPIN2315CG0030) or (UNPIN0294CG0050) or (UNPIN0384CG0130) or (UNPIN0211CG0270) or (UNPIN0026CG0150) or (UNPIN0001CG1430) or (UNPIN0059CG0310) or (UNPIN0348CG0010) or (UNPIN0279CG0180) or (UNPIN1976CG0010).
- D-glyceraldehyde 3-phosphate ⇌ glycerone phosphate in the cytosol. D-Glyceraldehyde-3-phosphate ketol-isomerase, encoded by (UNPIN0121CG0030) or (UNPIN0174CG0090).
- D-glyceraldehyde 3-phosphate + phosphate + NAD+ ⇌ H+ + 3-phospho-D-glyceroyl phosphate + NADH in the cytosol. D-Glyceraldehyde-3-phosphate:NAD+ oxidoreductase(phosphorylating), encoded by (UNPIN0072CG0360 and UNPIN2519CG0020 and UNPIN1499CG0040) or (UNPIN0212CG0060) or (UNPIN0174CG0090) or (UNPIN0269CG0110) or (UNPIN0301CG0100) or (UNPIN0140CG0180) or (UNPIN0174CG0090 and UNPIN0212CG0060).
- 3-phospho-D-glycerate + ATP ⇌ 3-phospho-D-glyceroyl phosphate + ADP in the cytosol. ATP:3-phospho-D-glycerate 1-phosphotransferase, encoded by (UNPIN0038CG0320) or (UNPIN0121CG0030) or (UNPIN0462CG0090 and UNPIN0643CG0070 and UNPIN0462CG0080) or (UNPIN0643CG0070) or (UNPIN0002CG0030) or (UNPIN1085CG0050) or (UNPIN0053CG0370) or (UNPIN0085CG0150 and UNPIN2590CG0020) or (UNPIN0462CG0090 and UNPIN0462CG0080) or (UNPIN0462CG0080) or (UNPIN0462CG0090) or (UNPIN0121CG0030 and UNPIN0010CG0500) or (UNPIN0085CG0150).
- 2-phospho-D-glycerate ⇌ phosphoenolpyruvate + H2O in the cytosol. 2-Phospho-D-glycerate hydro-lyase, encoded by (UNPIN0009CG0190) or (UNPIN0191CG0190) or (UNPIN0021CG0580) or (UNPIN0836CG0020).
- H+ + phosphoenolpyruvate + ADP → pyruvate + ATP in the cytosol. ATP:pyruvate O2-phosphotransferase, encoded by (UNPIN0138CG0280) or (UNPIN0091CG0030) or (UNPIN0191CG0170) or (UNPIN0004CG0580) or (UNPIN3599CG0020) or (UNPIN1292CG0050).
- 2-phospho-D-glycerate ⇌ 3-phospho-D-glycerate in the cytosol. 2-Phospho-D-glycerate 2,3-phosphomutase, encoded by (UNPIN1510CG0010) or (UNPIN0216CG0140) or (UNPIN0268CG0170) or (UNPIN0123CG0050 and UNPIN0798CG0030) or (UNPIN3077CG0030 and UNPIN0136CG0330) or (UNPIN2318CG0010) or (UNPIN0123CG0050) or (UNPIN0006CG0300) or (UNPIN0063CG0310 and UNPIN2820CG0010) or (UNPIN0306CG0050) or (UNPIN0019CG0540).
- ATP + β-D-fructofuranose 6-phosphate → H+ + ADP + β-D-fructofuranose 1,6-bisphosphate in the cytosol. 6-phosphofructokinase, encoded by (UNPIN0379CG0050 and UNPIN0733CG0070) or (UNPIN0379CG0050) or (UNPIN0122CG0200) or (UNPIN0733CG0070) or (UNPIN0092CG0070 and UNPIN0379CG0040).